Organism: Leptospira bandrabouensis. Proteins placed by automatic annotation (unreviewed entries).

Sub-pathway: FAD from FMN
Step 1 of 1: FAD synthase (EC 2.7.7.2); riboflavin kinase (EC 2.7.1.26). Genes: EHR08_06250 (A0A6H3NSQ3)
  FMN + ATP + H(+) = FAD + diphosphate [RHEA:17237]
  riboflavin + ATP = FMN + ADP + H(+) [RHEA:14357]

Pathway: FAD biosynthesis (cofactor biosynthesis) in Leptospira bandrabouensis.
